Virion - Hepatitis viruses - Tympanuchus pallidicinctus (lesser prairie-chicken)
KEGG pathway tpai03272
Organism: Tympanuchus pallidicinctus (lesser prairie-chicken) (Eukaryotes > Animals > Birds > Galliformes)
The steps and any description are KEGG's general ones. This genome's genes are matched to them by orthology.
Class: Genetic Information Processing > Information processing in viruses

Genes:
* HSPG2 (128084954): basement membrane-specific heparan sulfate proteoglycan core protein isoform X1 [K06255]
* EGFR (128088438): epidermal growth factor receptor isoform X1 [K04361; EC 2.7.10.1]
* SCARB1 (128084742): scavenger receptor class [K13885]
* CD81 (128085864): CD81 antigen [K06508]
* CLDN10 (128071595): claudin-10 isoform X1 [K06087]
* CLDN34 (128071708): claudin-34 isoform X1 [K06087]
* CLDN2 (128075862): claudin-2 [K06087]
* CLDN14 (128076420): claudin-14 [K06087]
* 128076433: claudin-8-like [K06087]
* 128076435: claudin-8-like [K06087]
* 128079883: claudin-22-like [K06087]
* 128079884: claudin-22-like [K06087]
* CLDN23 (128080254): claudin-23 [K06087]
* 128081872: claudin-19-like [K06087]
* CLDN18 (128082161): claudin-18 [K06087]
* CLDN11 (128082239): claudin-11 [K06087]
* CLDN20 (128082673): claudin-20 [K06087]
* CLDN16 (128082825): claudin-16 [K06087]
* CLDN1 (128082826): claudin-1 [K06087]
* 128083470: claudin-4-like [K06087]
* 128083476: claudin-4-like [K06087]
* 128083531: claudin-3-like [K06087]
* CLDN5 (128084662): claudin-5 [K06087]
* CLDN19 (128085112): claudin-19 isoform X1 [K06087]
* 128085131: claudin-16-like [K06087]
* CLDN12 (128087318): claudin-12 [K06087]
* CLDN25 (128087564): putative claudin-25 [K06087]
* OCLN (128088876): occludin isoform X1 [K06088]
* CD9 (128084482): CD9 antigen isoform X1 [K06460]
* LAMP1 (128071558): lysosome-associated membrane glycoprotein 1 [K06528]
* LAMP2 (128075857): lysosome-associated membrane glycoprotein 2 isoform X1 [K06528]
* 128076939: dipeptidyl peptidase 4-like isoform X1 [K01278; EC 3.4.14.5]
* PDCD6IP (128086074): programmed cell death 6-interacting protein isoform X1 [K12200]
* IST1 (128082661): IST1 homolog [K19476]
* CHMP1B (128075906): charged multivesicular body protein 1b [K12197]
* CHMP1A (128081910): charged multivesicular body protein 1a [K12197]
* CHMP4B (128081160): charged multivesicular body protein 4b [K12194]
* CHMP7 (128090024): charged multivesicular body protein 7 [K15053]
* VPS4A (128081977): vacuolar protein sorting-associated protein 4A [K12196]
* VPS4B (128087743): vacuolar protein sorting-associated protein 4B [K12196]
* CD63 (128090518): CD63 antigen [K06497]
* EPCAM (128080313): LOW QUALITY PROTEIN: epithelial cell adhesion molecule [K06737]
* TGOLN2 (128090168): trans-Golgi network integral membrane protein 2 [K27870]
